Organism: Pan paniscus
Source: Rat Genome Database Pathway Ontology annotations
Evidence codes: ISO sequence orthology

Genes annotated directly: ISO from SMPDB (20):
ALDH4A1, ARG1, ASL, ASS1, CKB, CPS1, DAO, EPRS1, GAMT, GATM, GLUD1, GOT1, NOS1, OAT, OTC, P4HA3, PRODH, PYCR2, RARS2, SLC25A15

Pathway: guanidinoacetate methyltransferase deficiency pathway
An autosomal recessive condition resulting from alterations in creatine metabolism due to mutations in the GAMT gene.
Identifier: PW:0002215
Parent terms: is a movement disorder pathway
